Organism: Lates calcarifer. Proteins placed by automatic annotation (unreviewed entries).

Member: NADP-retinol dehydrogenase (EC 1.1.1.300). Genes: RDH10 (A0A4W6E3J3)
  all-trans-retinol + NADP(+) = all-trans-retinal + NADPH + H(+) [RHEA:25033]

Pathway: retinol metabolism (cofactor metabolism) in Lates calcarifer.
